# Protein biosynthesis > organelle machinery > mitochondrial ribosome > large ribosomal subunit proteome > component mtRPL5

Organism: Fragaria vesca
Source: MapMan bin assignment (PLAZA 5.0)

Genes assigned to this bin (1):
- FvH4_3g34030

Identifier: 17.7.1.1.6
Parent bin: Protein biosynthesis > organelle machinery > mitochondrial ribosome > large ribosomal subunit proteome
